Metabolic network rhea_KOMPG of Komagataella phaffii (strain GS115 / ATCC 20864) (Yeast) (Pichia pastoris): one group of reactions.

- ceramide glucosyltransferase: UDP + a beta-D-glucosyl-(1<->1')-N-acylsphing-4-enine <=> UDP-alpha-D-glucose + an N-acylsphing-4-enine [generic compartment 1]. Genes: PAS_chr3_0357
- glycogenin glucosyltransferase: L-tyrosyl-[glycogenin] + UDP-alpha-D-glucose <=> alpha-D-glucosyl-L-tyrosyl-[glycogenin] + UDP [generic compartment 1]. Genes: GLG_KOMPG
- dolichyl-P-Man:Man5GlcNAc2-PP-dolichol alpha-1,3-mannosyltransferase: a di-trans,poly-cis-dolichyl phosphate + an alpha-D-Man-(1->2)-alpha-D-Man-(1->2)-alpha-D-Man-(1->3)-[alpha-D-Man-(1->3)-alpha-D-Man-(1->6)]-beta-D-Man-(1->4)-beta-D-GlcNAc-(1->4)-alpha-D-GlcNAc-diphospho-di-trans,poly-cis-dolichol <=> a di-trans,poly-cis-dolichyl beta-D-mannosyl phosphate + an alpha-D-Man-(1->2)-alpha-D-Man-(1->2)-alpha-D-Man-(1->3)-[alpha-D-Man-(1->6)]-beta-D-Man-(1->4)-beta-D-GlcNAc-(1->4)-alpha-D-GlcNAc-diphospho-di-trans,poly-cis-dolichol [generic compartment 1]. Genes: PAS_chr4_0712
- glycogenin glucosyltransferase: [1,4-alpha-D-glucosyl](n)-L-tyrosyl-[glycogenin] + UDP-alpha-D-glucose <=> [1,4-alpha-D-glucosyl](n+1)-L-tyrosyl-[glycogenin] + UDP [generic compartment 1]. Genes: GLG_KOMPG
- sterol 3beta-glucosyltransferase: UDP + ergosteryl 3-beta-D-glucoside + H(+) <=> UDP-alpha-D-glucose + ergosterol [generic compartment 1]. Genes: PAS_chr4_0167
- sterol 3beta-glucosyltransferase: UDP + a sterol 3-beta-D-glucoside <=> UDP-alpha-D-glucose + a sterol [generic compartment 1]. Genes: PAS_chr4_0167

Group: Transferases: glycosyltransferases (EC 2.4)
